Disease: Leukoencephalopathy with Brainstem and Spinal Cord Involvement and Lactate Elevation
Species: Mus musculus
Database: Rat Genome Database disease ontology annotations
Identifier: DOID:9007747
Synonyms: DARS2-RELATED CONDITION; LBSL; LEUKOENCEPHALOPATHY WITH BRAIN STEM AND SPINAL CORD INVOLVEMENT AND LACTATE ELEVATION; LEUKOENCEPHALOPATHY WITH BRAIN STEM AND SPINAL CORD INVOLVEMENT-HIGH LACTATE SYNDROME; Mitochondrial Aspartyl-tRNA Synthetase Deficiency
Parent terms: is a mitochondrial metabolism disease; is a Leukoencephalopathies
Evidence codes: ISO sequence orthology

Genes annotated directly (1):
- Dars2 (aspartyl-tRNA synthetase 2 (mitochondrial)): ISO from CTD; ISO from OMIM; ISO from ClinVar PMID:16199547
